Path2Models BMID000000142142: Glycolysis / Gluconeogenesis
Organism: Polaribacter sp. MED152
31 reactions and 28 genes.
The model assigns no subsystems; reactions are grouped by the KEGG pathway of their KEGG reaction, so a group may be only a fragment of its pathway. Arrows are two-way because the pipeline did not curate directions.

- D-fructofuranose 1,6-bisphosphate(4-) <=> D-glyceraldehyde 3-phosphate + glycerone phosphate in the intracellular. D-fructose-1,6-bisphosphate D-glyceraldehyde-3-phosphate-lyase (glycerone-phosphate-forming) (EC 4.1.2.13), encoded by MED152_11119.
- H(+) + NADH(2-) + 3-phosphonato-D-glyceroyl phosphate(4-) <=> D-glyceraldehyde 3-phosphate + NAD(+) + phosphate in the intracellular. D-glyceraldehyde-3-phosphate:NAD+ oxidoreductase (phosphorylating) (EC 1.2.1.12, 1.2.1.13, 1.2.1.59), encoded by MED152_03295 or MED152_13444.
- glycerone phosphate <=> D-glyceraldehyde 3-phosphate in the intracellular. D-glyceraldehyde-3-phosphate aldose-ketose-isomerase (EC 5.3.1.1), encoded by MED152_11589.
- H(+) + 3-phosphonato-D-glyceroyl phosphate(4-) + NADPH <=> NADP(+) + D-glyceraldehyde 3-phosphate + phosphate in the intracellular. D-glyceraldehyde-3-phosphate:NADP+ oxidoreductase (phosphorylating) (EC 1.2.1.13, 1.2.1.59), encoded by MED152_03295 or MED152_13444.
- H(+) + NADH(2-) + Enzyme N6-(lipoyl)lysine <=> dihydrolipoylprotein + NAD(+) in the intracellular. enzyme N6-(dihydrolipoyl)lysine:NAD+ oxidoreductase (EC 1.8.1.4), encoded by MED152_03895 or MED152_09985 or MED152_04175 or MED152_07935 or MED152_07940 or MED152_02205 or MED152_03340 or MED152_03345 or MED152_11934.
- dihydrolipoylprotein + acetyl-CoA(4-) <=> CoA + [Dihydrolipoyllysine-residue acetyltransferase] S-acetyldihydrolipoyllysine in the intracellular. acetyl-CoA:enzyme N6-(dihydrolipoyl)lysine S-acetyltransferase (EC 2.3.1.12), encoded by MED152_03345 or MED152_03340 or MED152_03895 or MED152_09985 or MED152_11934.
- H(+) + [Dihydrolipoyllysine-residue acetyltransferase] S-acetyldihydrolipoyllysine + Thiamine diphosphate <=> 2-Hydroxyethyl-ThPP + Enzyme N6-(lipoyl)lysine in the intracellular. R03270 (EC 1.2.4.1), encoded by MED152_03340 or MED152_11934 or MED152_03345 or MED152_03895 or MED152_09985.
- H(+) + H(+) + pyruvate + Thiamine diphosphate <=> CO(2) + 2-Hydroxyethyl-ThPP in the intracellular. pyruvate:thiamin diphosphate acetaldehydetransferase (decarboxylating) (EC 1.2.4.1, 2.2.1.6, 4.1.1.1), encoded by MED152_03340 or MED152_11934 or MED152_05505 or MED152_10215 or MED152_10220 or MED152_03345 or MED152_03895 or MED152_09985.
- CO(2) + ADP + phosphoenolpyruvate <=> ATP + oxaloacetate in the intracellular. ATP:oxaloacetate carboxy-lyase (transphosphorylating;phosphoenolpyruvate-forming) (EC 4.1.1.49), encoded by MED152_11854 or MED152_09950.
- H(+) + oxaloacetate + GTP <=> CO(2) + GDP(2-) + phosphoenolpyruvate in the intracellular. GTP:oxaloacetate carboxy-lyase (adding GTP;phosphoenolpyruvate-forming) (EC 4.1.1.32), encoded by MED152_09950 or MED152_11854.
- H(+) + CO(2) + reduced ferredoxin + acetyl-CoA(4-) <=> CoA + oxidized ferredoxin + pyruvate in the intracellular. pyruvate:ferredoxin 2-oxidoreductase (CoA-acetylating) (EC 1.2.7.-, 1.2.7.1), encoded by MED152_03340 or MED152_03345 or MED152_03895 or MED152_09985 or MED152_11934.
- pyruvate + ATP <=> H(+) + ADP + phosphoenolpyruvate in the intracellular. ATP:pyruvate 2-O-phosphotransferase (EC 2.7.1.40), encoded by MED152_08180 or MED152_01355.
- H2O + phosphoenolpyruvate <=> 2-phospho-D-glycerate in the intracellular. 2-phospho-D-glycerate hydro-lyase (phosphoenolpyruvate-forming) (EC 4.2.1.11), encoded by MED152_12624.
- 3-phospho-D-glycerate <=> 2-phospho-D-glycerate in the intracellular. 2-Phospho-D-glycerate 2,3-phosphomutase (EC 5.4.2.1, 5.4.2.4), encoded by MED152_07615.
- H(+) + CO(2) + phosphoenolpyruvate + IDP <=> ITP(3-) + oxaloacetate in the intracellular. ITP:oxaloacetate carboxy-lyase (adding ITP; phosphoenolpyruvate-forming) (EC 4.1.1.32, 4.1.1.49), encoded by MED152_09950 or MED152_11854.
- H(+) + D-fructofuranose 1,6-bisphosphate(4-) + ADP <=> ATP + beta-D-fructofuranose 6-phosphate(2-) in the intracellular. ATP:D-fructose-6-phosphate 1-phosphotransferase (EC 2.7.1.11), encoded by MED152_03300 or MED152_07775.
- H2O + D-fructofuranose 1,6-bisphosphate(4-) <=> beta-D-fructofuranose 6-phosphate(2-) + phosphate in the intracellular. D-Fructose-1,6-bisphosphate 1-phosphohydrolase (EC 3.1.3.11), encoded by MED152_07775 or MED152_03300.
- beta-D-fructofuranose 6-phosphate(2-) <=> alpha-D-glucose 6-phosphate(2-) in the intracellular. alpha-D-Glucose 6-phosphate ketol-isomerase (EC 5.3.1.9), encoded by MED152_09385.
- alpha-D-glucose 6-phosphate(2-) <=> beta-D-glucose 6-phosphate(2-) in the intracellular. alpha-D-Glucose 6-phosphate ketol-isomerase (EC 5.1.3.15, 5.3.1.9), encoded by MED152_09385.
- beta-D-fructofuranose 6-phosphate(2-) <=> beta-D-glucose 6-phosphate(2-) in the intracellular. D-glucose-6-phosphate aldose-ketose-isomerase (EC 5.3.1.9), encoded by MED152_09385.
- beta-D-glucose + an oligophosphate <=> an oligophosphate + beta-D-glucose 6-phosphate(2-) in the intracellular. Polyphosphate:D-glucose 6-phosphotransferase (EC 2.7.1.63), encoded by MED152_01955.
- an oligophosphate + alpha-D-glucose <=> an oligophosphate + alpha-D-glucose 6-phosphate(2-) in the intracellular. Polyphosphate:D-glucose 6-phosphotransferase (EC 2.7.1.63), encoded by MED152_01955.
- H(+) + alpha-D-glucose 6-phosphate(2-) + ADP <=> ATP + alpha-D-glucose in the intracellular. ATP:alpha-D-glucose 6-phosphotransferase (EC 2.7.1.1, 2.7.1.2), encoded by MED152_01955.
- H2O + alpha-D-glucose 6-phosphate(2-) <=> phosphate + alpha-D-glucose in the intracellular. alpha-D-Glucose 6-phosphate phosphohydrolase (EC 3.1.3.9), encoded by MED152_01955.
- H(+) + AMP + alpha-D-glucose 6-phosphate(2-) <=> ADP + alpha-D-glucose in the intracellular. ADP:D-glucose 6-phosphotransferase (EC 2.7.1.147), encoded by MED152_01955.
- H(+) + beta-D-glucose 6-phosphate(2-) + ADP <=> beta-D-glucose + ATP in the intracellular. ATP:beta-D-glucose 6-phosphotransferase (EC 2.7.1.1, 2.7.1.2), encoded by MED152_01955.
- H(+) + AMP + beta-D-glucose 6-phosphate(2-) <=> beta-D-glucose + ADP in the intracellular. ADP:D-glucose 6-phosphotransferase (EC 2.7.1.147), encoded by MED152_01955.
- H(+) + AMP + D-fructofuranose 1,6-bisphosphate(4-) <=> ADP + beta-D-fructofuranose 6-phosphate(2-) in the intracellular. ADP:D-fructose-6-phosphate 1-phosphotransferase (EC 2.7.1.146), encoded by MED152_03300 or MED152_07775.
- 3-phosphonato-D-glyceroyl phosphate(4-) + ADP <=> 3-phospho-D-glycerate + ATP in the intracellular. ATP:3-phospho-D-glycerate 1-phosphotransferase (EC 2.7.2.3), encoded by MED152_09180.
- diphosphate(3-) + AMP + acetyl-CoA(4-) <=> CoA + acetate + ATP in the intracellular. Acetate:CoA ligase (AMP-forming) (EC 6.2.1.1), encoded by MED152_13179.
- CoA + acetate + ATP <=> acetyl-CoA(4-) + ADP + phosphate in the intracellular. Acetate:CoA ligase (ADP-forming) (EC 6.2.1.13), encoded by MED152_13179.